LPS lipid A biosynthesis in Pantoea vagans

Class: Bacterial outer membrane biogenesis. Proteins placed by automatic annotation (unreviewed entries).

Member: UDP-N-acetylglucosamine diphosphorylase (EC 2.7.7.23); glucosamine-1-phosphate N-acetyltransferase (EC 2.3.1.157). Genes: glmU (LK04_18970, A0A0U3UWM9)
  N-acetyl-alpha-D-glucosamine 1-phosphate + UTP + H(+) = UDP-N-acetyl-alpha-D-glucosamine + diphosphate [RHEA:13509]
  alpha-D-glucosamine 1-phosphate + acetyl-CoA = N-acetyl-alpha-D-glucosamine 1-phosphate + CoA + H(+) [RHEA:13725]
